Phosphorylation of Emi1

Organism: Drosophila melanogaster
Source: Reactome R-DME-176417

Inferred computationally, by protein orthology, from the curated human pathway; names of forms and residue numbers follow that pathway's proteins.

Parent pathway: Regulation of APC/C activators between G1/S and early anaphase

Steps (the source gives no order):

(1) Phosphorylation of the Emi1 DSGxxS degron by Plk1
Equation: Emi1:Cdc20/Cdh1 complex + 2 ATP → 2 ADP + phospho-Emi1(Ser 145, Ser 149):Cdc20/Cdh1 complexes
Compartment: nucleoplasm
Catalyst: p-T210-PLK1 (polo), protein serine/threonine kinase activity (EC 2.7.11.-)
Where:
  Emi1:Cdc20/Cdh1 complex = complex of Rca1, Cdc20/Cdh1
  Cdc20/Cdh1 = any of fzy, fzr, phospho-fzr {phosphorylated residue}
  phospho-Emi1(Ser 145, Ser 149):Cdc20/Cdh1 complexes = complex of phospho-Rca1 {O-phospho-L-serine at 145, O-phospho-L-serine at 149}, Cdc20/Cdh1
  p-T210-PLK1 (polo): with O-phospho-L-threonine at 210
PMID: 15469984
Follows, from another pathway: Association of Emi1 with Cdh1 (in Regulation of APC/C activators between G1/S and early anaphase); Association of Emi1 with Cdc20 (in Regulation of APC/C activators between G1/S and early anaphase)

(2) Phosphorylation of the Emi1 DSGxxS degron by Cyclin B:Cdc2
Equation: Emi1:Cdc20/Cdh1 complex + ATP → Phospho-Emi1(Ser 182):Cdc20/Cdh1 complexes + ADP
Compartment: nucleoplasm
Catalyst: CCNB1:p-T161-CDK1, cyclin-dependent protein serine/threonine kinase activity (EC 2.7.11.22)
Where:
  Phospho-Emi1(Ser 182):Cdc20/Cdh1 complexes = complex of phospho-Rca1 {O-phospho-L-serine at 182}, Cdc20/Cdh1
  CCNB1:p-T161-CDK1 = complex of p-T161-CDK1 (Cdk1), CycB(1-433)
  p-T161-CDK1 (Cdk1): with O-phospho-L-threonine at 161
PMID: 12791267
Follows, from another pathway: Dephosphorylation of nuclear Cyclin B1:phospho-Cdc2 (Thr 14, Tyr15) complexes by Cdc25 phosphatases (in Cyclin A/B1/B2 associated events during G2/M transition); Association of Emi1 with Cdh1 (in Regulation of APC/C activators between G1/S and early anaphase); Association of Emi1 with Cdc20 (in Regulation of APC/C activators between G1/S and early anaphase)

Participating genes (6): Cdk1, CycB, Rca1, fzr, fzy, polo